Pathway: Autophagy - other - Beta vulgaris (sugar beet)
KEGG pathway bvg04136
Organism: Beta vulgaris (sugar beet) (Eukaryotes > Plants > Eudicots > Goosefoot family)
Genes are placed on KEGG's reference pathway by orthology. The organism may not use every step.
Class: Cellular Processes > Transport and catabolism

Interactions and regulation (reference wiring, genes placed by orthology)
* Key: -> activation, -| inhibition, => induced expression, =| repressed expression, --- binding, -+- dissociation, ..> indirect effect, -/- lost interaction, ... state change.
* 104898214 [RAPTOR] --- LOC104904834
* LOC104904834 --- LOC104889267
* the complex of 104898214 [RAPTOR] + LOC104904834 + LOC104889267 -| the complex of LOC104893820 + LOC104888102/LOC104895453 + 104901741 [ATG11] + 104895598 [ATG101] (phosphorylation)
* the complex of 104898214 [RAPTOR] + LOC104904834 + LOC104889267 -> LOC104888233
* LOC104888233 -> LOC104889871/LOC104898047
* LOC104889871/LOC104898047 -| the complex of LOC104893820 + LOC104888102/LOC104895453 + 104901741 [ATG11] + 104895598 [ATG101] (dephosphorylation)
* LOC104893820 -> LOC104888102/LOC104895453
* LOC104888102/LOC104895453 --- 104895598 [ATG101]; 104901741 [ATG11]
* 104901741 [ATG11] --- 104895598 [ATG101]
* LOC104897374 -> 1-Phosphatidyl-D-myo-inositol (phosphorylation)
* LOC104894463 -> 104899758 [ATG12]
* LOC104907702 --- 104899758 [ATG12]
* LOC104908561 --- the complex of 104899758 [ATG12] + LOC104907702
* the complex of LOC104908561 + 104899758 [ATG12] + LOC104907702 -> 104906336 [GABARAP] group (104906336 [GABARAP], LOC104907824, LOC104883400, LOC104894803, LOC104900987) (indirect effect)
* the complex of LOC104908561 + 104899758 [ATG12] + LOC104907702 -> LOC104888747
* LOC104888747 -> 104906336 [GABARAP] group
* 104889097 [ATG4] -> 104906336 [GABARAP] group
* 104889097 [ATG4] -| the complex of 104906336 [GABARAP] group + Phosphatidylethanolamine
* 104900564 [ATG7] -> 104899758 [ATG12]; 104906336 [GABARAP] group

Genes
* 104898214: regulatory-associated protein of TOR 1 [K07204]
* LOC104904834 (104904834): serine/threonine-protein kinase TOR [K07203; EC 2.7.11.1]
* LOC104889267 (104889267): protein LST8 homolog [K08266]
* LOC104893820 (104893820): serine/threonine-protein kinase ATG1c [K08269; EC 2.7.11.1]
* LOC104888102 (104888102): autophagy-related protein 13a [K08331]
* LOC104895453 (104895453): autophagy-related protein 13b [K08331]
* 104895598: hypothetical protein [K19730]
* 104901741: autophagy-related protein 11 [K08330]
* LOC104888233 (104888233): PP2A regulatory subunit TAP46 [K17606]
* LOC104889871 (104889871): serine/threonine-protein phosphatase PP2A catalytic subunit [K04382; EC 3.1.3.16]
* LOC104898047 (104898047): serine/threonine-protein phosphatase PP2A-2 catalytic subunit [K04382; EC 3.1.3.16]
* LOC104894647 (104894647): autophagy-related protein 9 [K17907]
* LOC104904479 (104904479): autophagy-related protein 2 [K17906]
* LOC104901760 (104901760): autophagy-related protein 18b [K17908]
* LOC104884617 (104884617): beclin-1-like protein [K08334]
* LOC104897374 (104897374): phosphatidylinositol 3-kinase [K00914; EC 2.7.1.137]
* LOC104902316 (104902316): phosphoinositide 3-kinase regulatory subunit 4 [K08333; EC 2.7.11.1]
* 104899758: ubiquitin-like protein ATG12 [K08336]
* LOC104907702 (104907702): autophagy protein 5 [K08339]
* LOC104908561 (104908561): autophagy-related protein 16 [K17890]
* 104900564: ubiquitin-like modifier-activating enzyme atg7 [K08337]
* LOC104894463 (104894463): ubiquitin-like-conjugating enzyme ATG10 [K17888]
* LOC104888747 (104888747): autophagy-related protein 3 [K08343]
* 104906336: autophagy-related protein 8f [K08341]
* LOC104907824 (104907824): autophagy-related protein 8f [K08341]
* LOC104883400 (104883400): autophagy-related protein 8C [K08341]
* LOC104894803 (104894803): autophagy-related protein 8i [K08341]
* LOC104900987 (104900987): autophagy-related protein 8C [K08341]
* 104889097: cysteine protease ATG4 [K08342; EC 3.4.22.-]
